Tricarboxylic acid cycle in Amazona aestiva

Class: Carbohydrate metabolism. Proteins placed by automatic annotation (unreviewed entries).

Sub-pathway: isocitrate from oxaloacetate
Step 2 of 2: aconitate hydratase (EC 4.2.1.3). Genes: AAES_111690 (A0A0Q3R0I0)
  citrate = D-threo-isocitrate [RHEA:10336]

Sub-pathway: succinate from succinyl-CoA (ligase route)
Step 1 of 1: succinate--CoA ligase (ADP-forming) (EC 6.2.1.5). Genes: SUCLA2 (AAES_142731, A0A0Q3T4N3)
  succinate + ATP + CoA = succinyl-CoA + ADP + phosphate [RHEA:17661]
Step 1 of 1: succinate--CoA ligase (ADP-forming) (EC 6.2.1.5); succinate--CoA ligase (GDP-forming) (EC 6.2.1.4). Genes: SUCLG1 (AAES_63819, A0A0Q3MKQ0)
  succinate + ATP + CoA = succinyl-CoA + ADP + phosphate [RHEA:17661]
  GTP + succinate + CoA = succinyl-CoA + GDP + phosphate [RHEA:22120]

Sub-pathway: fumarate from succinate (eukaryal route)
Step 1 of 1: succinate dehydrogenase (EC 1.3.5.1). Genes: AAES_133547 (A0A0Q3T7D7)
  a quinone + succinate = fumarate + a quinol [RHEA:40523]
  (S)-malate + a quinone = enol-oxaloacetate + a quinol [RHEA:79831]
  (R)-malate + a quinone = enol-oxaloacetate + a quinol [RHEA:79827]
Step 1 of 1: succinate dehydrogenase (EC 1.3.5.1). Genes: AAES_68285 (A0A0Q3USZ0)
  a quinone + succinate = fumarate + a quinol [RHEA:40523]
  (S)-malate + a quinone = enol-oxaloacetate + a quinol [RHEA:79831]
  (R)-malate + a quinone = enol-oxaloacetate + a quinol [RHEA:79827]
  a ubiquinone + succinate = a ubiquinol + fumarate [RHEA:13713]

Sub-pathway: (S)-malate from fumarate
Step 1 of 1: fumarate hydratase (EC 4.2.1.2). Genes: AAES_68301 (A0A0Q3PNH4)
  (S)-malate = fumarate + H2O [RHEA:12460]

Not placed at a step:
Other members. Genes: AAES_137406 (A0A0Q3M6H0), AAES_137398 (A0A0Q3TCV7)
